Organism: Litoreibacter halocynthiae. Proteins placed by automatic annotation (unreviewed entries).

Sub-pathway: sn-glycerol 3-phosphate from glycerol
Step 1 of 1: glycerol kinase (EC 2.7.1.30). Genes: glpK (BDE40_2912, A0A4V3EWW2)
  glycerol + ATP = sn-glycerol 3-phosphate + ADP + H(+) [RHEA:21644]

Pathway: glycerol degradation via glycerol kinase pathway (polyol metabolism) in Litoreibacter halocynthiae.
